TRNA-queuosine biosynthesis in Bacteroides muris (ex Afrizal et al. 2022)

Class: tRNA modification. Proteins placed by automatic annotation (unreviewed entries).

Member: preQ1 synthase (EC 1.7.1.13). Genes: queF (E5355_05400, A0A4S2B1Z7)
  7-aminomethyl-7-carbaguanine + 2 NADP(+) = 7-cyano-7-carbaguanine + 2 NADPH + 3 H(+) [RHEA:13409]
Member: tRNA-guanosine(34) preQ1 transglycosylase (EC 2.4.2.29). Genes: tgt (E5355_09240, A0A4S2AY18)
  7-aminomethyl-7-carbaguanine + guanosine(34) in tRNA = 7-aminomethyl-7-carbaguanosine(34) in tRNA + guanine [RHEA:24104]
Member: S-adenosylmethionine:tRNA ribosyltransferase-isomerase (EC 2.4.99.17). Genes: queA (E5355_03145, A0A4S2B4Z1), queA (E5355_02495, A0A4S2B618)
  7-aminomethyl-7-carbaguanosine(34) in tRNA + S-adenosyl-L-methionine = epoxyqueuosine(34) in tRNA + adenine + L-methionine + 2 H(+) [RHEA:32155]
Member: epoxyqueuosine reductase (EC 1.17.99.6). Genes: queH (E5355_00585, A0A4S2B7I6)
  epoxyqueuosine(34) in tRNA + AH2 = queuosine(34) in tRNA + A + H2O [RHEA:32159]
